Organism: Equus caballus

Receptors in cell-cell communication lists:
[this ligand]: listed by ConnectomeDB2025; inferred from the human pair; PMID 35253643

Ligand: ENSECAG00000010377